# Porphyrin metabolism - Pseudonocardia autotrophica
KEGG pathway paut00860
Organism: Pseudonocardia autotrophica (Prokaryotes > Bacteria > Actinomycetota > Pseudonocardia)
The steps and any description are KEGG's general ones. This genome's genes are matched to them by orthology.
Class: Metabolism > Metabolism of cofactors and vitamins

## Heme biosynthesis, bacteria, glutamyl-tRNA => coproporphyrin III => heme (module M00926, complete in this genome)
1) L-Glutamyl-tRNA(Glu) => (S)-4-Amino-5-oxopentanoate. L-Glutamyl-tRNA(Glu) + NADPH + H+ <=> (S)-4-Amino-5-oxopentanoate + tRNA(Glu) + NADP+ (R04109, EC 1.2.1.70). Catalysed by glutamyl-tRNA reductase: hemA (Pdca_60560).
2) (S)-4-Amino-5-oxopentanoate => 5-Aminolevulinate. 5-Aminolevulinate <=> (S)-4-Amino-5-oxopentanoate (R02272, EC 5.4.3.8). Catalysed by glutamate-1-semialdehyde 2,1-aminomutase: Pdca_21490, hemL_1 (Pdca_30910), atrB (Pdca_53250), hemL_2 (Pdca_60490).
3) 5-Aminolevulinate => Porphobilinogen. 2 5-Aminolevulinate <=> Porphobilinogen + 2 H2O (R00036, EC 4.2.1.24). Catalysed by porphobilinogen synthase: hemB (Pdca_60510).
4) Porphobilinogen => Hydroxymethylbilane. 4 Porphobilinogen + H2O <=> Hydroxymethylbilane + 4 Ammonia (R00084, EC 2.5.1.61). Catalysed by hydroxymethylbilane synthase: hemC (Pdca_60550).
5) Hydroxymethylbilane => Uroporphyrinogen III. Hydroxymethylbilane <=> Uroporphyrinogen III + H2O (R03165, EC 4.2.1.75). Catalysed by uroporphyrinogen-III synthase: Pdca_11990; uroporphyrinogen III methyltransferase / synthase: hemD (Pdca_60540).
6) Uroporphyrinogen III => Coproporphyrinogen III. Uroporphyrinogen III <=> Coproporphyrinogen III + 4 CO2 (R03197, EC 4.1.1.37). Catalysed by uroporphyrinogen decarboxylase: hemE (Pdca_41800).
7) Coproporphyrinogen III => Coproporphyrin III. Coproporphyrinogen III + 3 Oxygen <=> Coproporphyrin III + 3 Hydrogen peroxide (R04178, EC 1.3.3.15). Catalysed by protoporphyrinogen/coproporphyrinogen III oxidase: hemY (Pdca_41790).
8) Coproporphyrin III => Fe-coproporphyrin III. Fe-coproporphyrin III + 2 H+ <=> Coproporphyrin III + Fe2+ (R11329, EC 4.99.1.9). Catalysed by protoporphyrin/coproporphyrin ferrochelatase: hemH (Pdca_32770).
9) Fe-coproporphyrin III => Heme. Fe-coproporphyrin III + 2 Hydrogen peroxide <=> Heme + 2 CO2 + 4 H2O (R11522, EC 1.3.98.5). Catalysed by hydrogen peroxide-dependent heme synthase: Pdca_41780.

## Siroheme biosynthesis, glutamyl-tRNA => siroheme (module M00846, complete in this genome)
1) L-Glutamyl-tRNA(Glu) => (S)-4-Amino-5-oxopentanoate. Reaction R04109 (hemA), as in step 1 of module M00926.
2) (S)-4-Amino-5-oxopentanoate => 5-Aminolevulinate. Reaction R02272 (Pdca_21490, hemL_1, atrB, hemL_2), as in step 2 of module M00926.
3) 5-Aminolevulinate => Porphobilinogen. Reaction R00036 (hemB), as in step 3 of module M00926.
4) Porphobilinogen => Hydroxymethylbilane. Reaction R00084 (hemC), as in step 4 of module M00926.
5) Hydroxymethylbilane => Uroporphyrinogen III. Reaction R03165 (Pdca_11990, hemD), as in step 5 of module M00926.
6) Uroporphyrinogen III => Precorrin 2. 2 S-Adenosyl-L-methionine + Uroporphyrinogen III <=> 2 S-Adenosyl-L-homocysteine + Precorrin 2 (R03194, EC 2.1.1.107). Catalysed by uroporphyrin-III C-methyltransferase / precorrin-2 dehydrogenase / sirohydrochlorin ferrochelatase: cysG (Pdca_43700); uroporphyrinogen III methyltransferase / synthase: hemD.
7) Precorrin 2 => Sirohydrochlorin. Precorrin 2 + NAD+ <=> Sirohydrochlorin + NADH + H+ (R03947, EC 1.3.1.76). Catalysed by uroporphyrin-III C-methyltransferase / precorrin-2 dehydrogenase / sirohydrochlorin ferrochelatase: cysG.
8) Sirohydrochlorin => Siroheme. Siroheme + 2 H+ <=> Fe2+ + Sirohydrochlorin (R02864, EC 4.99.1.4). Catalysed by uroporphyrin-III C-methyltransferase / precorrin-2 dehydrogenase / sirohydrochlorin ferrochelatase: cysG.

## Cobalamin biosynthesis, aerobic, uroporphyrinogen III => precorrin 2 => cobyrinate a,c-diamide (module M00925, partly present)
1) Uroporphyrinogen III => Precorrin 2. Reaction R03194 (cysG, hemD), as in step 6 of module M00846.
2) Precorrin 2 => Precorrin 3A. S-Adenosyl-L-methionine + Precorrin 2 <=> S-Adenosyl-L-homocysteine + Precorrin 3A + H+ (R03948, EC 2.1.1.130). Catalysed by precorrin-2 C20-methyltransferase / precorrin-3B C17-methyltransferase: Pdca_27080.
3) Precorrin 3A => Precorrin 3B. Precorrin 3A + Oxygen + NADH + H+ <=> Precorrin 3B + NAD+ + H2O (R05217, EC 1.14.13.83). Catalysed by precorrin-3B synthase: cobG (Pdca_27100).
4) Precorrin 3B => Precorrin 4. S-Adenosyl-L-methionine + Precorrin 3B <=> S-Adenosyl-L-homocysteine + Precorrin 4 (R05180, EC 2.1.1.131). Catalysed by precorrin-2 C20-methyltransferase / precorrin-3B C17-methyltransferase: Pdca_27080.
5) Precorrin 4 => Precorrin 5. S-Adenosyl-L-methionine + Precorrin 4 <=> S-Adenosyl-L-homocysteine + Precorrin 5 (R05181, EC 2.1.1.133). Catalysed by precorrin-4/cobalt-precorrin-4 C11-methyltransferase: cobM (Pdca_35770).
6) Precorrin 5 => Precorrin 6X. Precorrin 6X + Acetate + S-Adenosyl-L-homocysteine <=> Precorrin 5 + S-Adenosyl-L-methionine + H2O (R05219, EC 2.1.1.152). Catalysed by precorrin-6A synthase: Pdca_43880.
7) Precorrin 6X => Precorrin 6Y. Precorrin 6Y + NADP+ <=> Precorrin 6X + NADPH + H+ (R05150, EC 1.3.1.54). Catalysed by precorrin-6A/cobalt-precorrin-6A reductase: Pdca_27040.
8) Precorrin 6Y => Precorrin 8X. 2 S-Adenosyl-L-methionine + Precorrin 6Y <=> 2 S-Adenosyl-L-homocysteine + Precorrin 8X + CO2 (R05149, EC 2.1.1.132). Catalysed by precorrin-6B C5,15-methyltransferase / cobalt-precorrin-6B C5,C15-methyltransferase: Pdca_35780.
9) Precorrin 8X <=> Hydrogenobyrinate (R05177, EC 5.4.99.61). Catalysed by precorrin-8X/cobalt-precorrin-8 methylmutase: cobH (Pdca_27090).
10) Hydrogenobyrinate => Hydrogenobyrinate a,c diamide. Hydrogenobyrinate + 2 L-Glutamine + 2 ATP + 2 H2O <=> Hydrogenobyrinate a,c diamide + 2 Orthophosphate + 2 L-Glutamate + 2 ADP (R05224, EC 6.3.5.9). Catalysed by cobyrinic acid a,c-diamide synthase: cobB_1 (Pdca_43720).
11) Hydrogenobyrinate a,c diamide => Cob(II)yrinate a,c diamide. Hydrogenobyrinate a,c diamide + Cobalt ion + ATP + H2O <=> Cob(II)yrinate a,c diamide + Orthophosphate + ADP + H+ (R05227, EC 6.6.1.2). Catalysed by cobaltochelatase CobN: Pdca_27170.

## Heme biosynthesis, plants and bacteria, glutamate => heme (module M00121, partly present)
1) L-Glutamate => L-Glutamyl-tRNA(Glu). tRNA(Glu) + L-Glutamate + ATP <=> L-Glutamyl-tRNA(Glu) + Diphosphate + AMP (R05578, EC 6.1.1.17). Catalysed by glutamyl-tRNA synthetase: gltX (Pdca_53390).
2) L-Glutamyl-tRNA(Glu) => (S)-4-Amino-5-oxopentanoate. Reaction R04109 (hemA), as in step 1 of module M00926.
3) (S)-4-Amino-5-oxopentanoate => 5-Aminolevulinate. Reaction R02272 (Pdca_21490, hemL_1, atrB, hemL_2), as in step 2 of module M00926.
4) 5-Aminolevulinate => Porphobilinogen. Reaction R00036 (hemB), as in step 3 of module M00926.
5) Porphobilinogen => Hydroxymethylbilane. Reaction R00084 (hemC), as in step 4 of module M00926.
6) Hydroxymethylbilane => Uroporphyrinogen III. Reaction R03165 (Pdca_11990, hemD), as in step 5 of module M00926.
7) Uroporphyrinogen III => Coproporphyrinogen III. Reaction R03197 (hemE), as in step 6 of module M00926.
8) Coproporphyrinogen III => Protoporphyrinogen IX. Reaction R03220 or R06895. No gene is listed for this step.
9) Protoporphyrinogen IX => Protoporphyrin. Protoporphyrinogen IX + 3 Oxygen <=> Protoporphyrin + 3 Hydrogen peroxide (R03222, EC 1.3.3.4). Catalysed by protoporphyrinogen/coproporphyrinogen III oxidase: hemY.
10) Protoporphyrin => Heme. Protoporphyrin + Fe2+ <=> Heme + 2 H+ (R00310, EC 4.98.1.1). Catalysed by protoporphyrin/coproporphyrin ferrochelatase: hemH.

## Cobalamin biosynthesis, cobyrinate a,c-diamide => cobalamin (module M00122, partly present)
1) Cob(II)yrinate a,c diamide => Adenosyl cobyrinate a,c diamide. 2 ATP + 2 Cob(II)yrinate a,c diamide + [Reduced NADPH---hemoprotein reductase] <=> 2 Triphosphate + 2 Adenosyl cobyrinate a,c diamide + [Oxidized NADPH---hemoprotein reductase] (R12184, EC 2.5.1.17). Catalysed by cob(I)alamin adenosyltransferase: Pdca_55010; cob(I)alamin adenosyltransferase: cobO (Pdca_43730).
2) Adenosyl cobyrinate a,c diamide => Adenosyl cobyrinate hexaamide. Adenosyl cobyrinate a,c diamide + 4 L-Glutamine + 4 ATP + 4 H2O <=> Adenosyl cobyrinate hexaamide + 4 L-Glutamate + 4 Orthophosphate + 4 ADP (R05225, EC 6.3.5.10). Catalysed by adenosylcobyric acid synthase: cobQ (Pdca_43750).
3) Adenosyl cobyrinate hexaamide => Adenosyl cobinamide. ATP + Adenosyl cobyrinate hexaamide + (R)-1-Aminopropan-2-ol <=> ADP + Orthophosphate + Adenosyl cobinamide (R07302, EC 6.3.1.10). Catalysed by adenosylcobinamide-phosphate synthase: cobD (Pdca_43780).
4) Adenosyl cobinamide => Adenosyl cobinamide phosphate. Reaction R05221 or R06558. No gene is listed for this step.
Alternative to steps 3-4: Adenosyl cobyrinate hexaamide => Adenosyl cobinamide phosphate. Adenosyl cobyrinate hexaamide + D-1-Aminopropan-2-ol O-phosphate + ATP <=> Adenosyl cobinamide phosphate + ADP + Orthophosphate (R06529, EC 6.3.1.10). Catalysed by adenosylcobinamide-phosphate synthase: cobD.
5) Adenosyl cobinamide phosphate => Adenosine-GDP-cobinamide. Reaction R05222. No gene is listed for this step.
6) New starting compound: Dimethylbenzimidazole => N1-(5-Phospho-alpha-D-ribosyl)-5,6-dimethylbenzimidazole. Nicotinate D-ribonucleotide + Dimethylbenzimidazole <=> Nicotinate + N1-(5-Phospho-alpha-D-ribosyl)-5,6-dimethylbenzimidazole + H+ (R04148, EC 2.4.2.21). Catalysed by nicotinate-nucleotide--dimethylbenzimidazole phosphoribosyltransferase: Pdca_24700, Pdca_35790.
7) N1-(5-Phospho-alpha-D-ribosyl)-5,6-dimethylbenzimidazole => alpha-Ribazole. N1-(5-Phospho-alpha-D-ribosyl)-5,6-dimethylbenzimidazole + H2O <=> alpha-Ribazole + Orthophosphate (R04594, EC 3.1.3.73). Catalysed by ribonuclease H / adenosylcobalamin/alpha-ribazole phosphatase: Pdca_41330.
8) Adenosine-GDP-cobinamide + alpha-Ribazole => Cobamide coenzyme. Cobamide coenzyme + GMP <=> Adenosine-GDP-cobinamide + alpha-Ribazole (R05223, EC 2.7.8.26). Catalysed by adenosylcobinamide-GDP ribazoletransferase: cobS (Pdca_24690).

## Further reactions
Cobalt-sirohydrochlorin => Cobalt-factor III. Cobalt-sirohydrochlorin + S-Adenosyl-L-methionine <=> Cobalt-factor III + S-Adenosyl-L-homocysteine (R05808, EC 2.1.1.151). Catalysed by precorrin-2 C20-methyltransferase / precorrin-3B C17-methyltransferase: Pdca_27080.
Cobalt-precorrin 4 => Cobalt-precorrin 5A. Cobalt-precorrin 4 + S-Adenosyl-L-methionine <=> Cobalt-precorrin 5A + S-Adenosyl-L-homocysteine (R05810, EC 2.1.1.271). Catalysed by precorrin-4/cobalt-precorrin-4 C11-methyltransferase: cobM.
Cobalt-precorrin 5A => Cobalt-precorrin 5B. Cobalt-precorrin 5A + H2O <=> Cobalt-precorrin 5B + Acetaldehyde (R07772, EC 3.7.1.12). Catalysed by cobalt-precorrin 5A hydrolase: Pdca_43710.
Cobalt-precorrin 6 => Cobalt-dihydro-precorrin 6. Cobalt-precorrin 6 + NADH + H+ <=> Cobalt-dihydro-precorrin 6 + NAD+ (R05812, EC 1.3.1.106). Catalysed by precorrin-6A/cobalt-precorrin-6A reductase: Pdca_27040.
Cobalt-dihydro-precorrin 6 => Cobalt-precorrin 7. Cobalt-dihydro-precorrin 6 + S-Adenosyl-L-methionine <=> Cobalt-precorrin 7 + S-Adenosyl-L-homocysteine + CO2 (R07774, EC 2.1.1.196). Catalysed by precorrin-6B C5,15-methyltransferase / cobalt-precorrin-6B C5,C15-methyltransferase: Pdca_35780.
Cobalt-precorrin 7 => Cobalt-precorrin 8. Cobalt-precorrin 7 + S-Adenosyl-L-methionine <=> Cobalt-precorrin 8 + S-Adenosyl-L-homocysteine (R07775, EC 2.1.1.289). Catalysed by precorrin-6B C5,15-methyltransferase / cobalt-precorrin-6B C5,C15-methyltransferase: Pdca_35780.
Cobalt-precorrin 8 <=> Cobyrinate (R05814, EC 5.4.99.60). Catalysed by precorrin-8X/cobalt-precorrin-8 methylmutase: cobH.
Cobyrinate => Cob(II)yrinate a,c diamide. Cobyrinate + 2 L-Glutamine + 2 ATP + 2 H2O <=> Cob(II)yrinate a,c diamide + 2 L-Glutamate + 2 ADP + 2 Orthophosphate (R05815, EC 6.3.5.11). Catalysed by cobyrinic acid a,c-diamide synthase: cobB_1.
Cob(I)yrinate a,c diamide => Adenosyl cobyrinate a,c diamide. Cob(I)yrinate a,c diamide + ATP <=> Adenosyl cobyrinate a,c diamide + Triphosphate (R05220, EC 2.5.1.17). Catalysed by cob(I)alamin adenosyltransferase: Pdca_55010; cob(I)alamin adenosyltransferase: cobO.
Uroporphyrinogen I => Coproporphyrinogen I. Uroporphyrinogen I <=> Coproporphyrinogen I + 4 CO2 (R04972, EC 4.1.1.37). Catalysed by uroporphyrinogen decarboxylase: hemE.
Protoporphyrin => Magnesium protoporphyrin. ATP + Protoporphyrin + Magnesium cation + H2O <=> ADP + Orthophosphate + Magnesium protoporphyrin + 2 H+ (R03877, EC 6.6.1.1). Catalysed by magnesium chelatase subunit D: Pdca_14000, Pdca_43740; magnesium chelatase subunit I: chlI (Pdca_33250).
Fe2+ => Fe3+. Oxygen + 4 Fe2+ + 4 H+ <=> 4 Fe3+ + 2 H2O (R00078, EC 1.16.3.1). Catalysed by bacterioferritin: bfr (Pdca_34190); bacterioferritin B: bfrB (Pdca_01060); multicopper oxidase: Pdca_68730.
Biliverdin => Bilirubin. Bilirubin + Oxidised coenzyme F420-(gamma-Glu)n <=> Biliverdin + Reduced coenzyme F420-(gamma-Glu)n (R12481, EC 1.3.98.-). Catalysed by F420H(2)-dependent biliverdin reductase: Pdca_14900.
Heme => Heme O. Heme + H2O + trans,trans-Farnesyl diphosphate <=> Heme O + Diphosphate (R07411, EC 2.5.1.141). Catalysed by heme o synthase: cyoE (Pdca_31920).
Heme O => Heme A. Heme O + H2O + 2 Acceptor <=> Heme A + 2 Reduced acceptor (R07412, EC 1.17.99.9). Catalysed by heme a synthase: Pdca_32010.
Heme => Biliverdin + Fe2+. Heme + 6 Reduced ferredoxin + 3 Oxygen + 6 H+ <=> Biliverdin + Fe2+ + CO + 6 Oxidized ferredoxin + 3 H2O (R11579, EC 1.14.15.20). Catalysed by heme oxygenase (biliverdin-producing, ferredoxin): Pdca_26610.
Cob(I)alamin => Cobamide coenzyme. ATP + Cob(I)alamin <=> Triphosphate + Cobamide coenzyme (R01492, EC 2.5.1.17). Catalysed by cob(I)alamin adenosyltransferase: Pdca_55010; cob(I)alamin adenosyltransferase: cobO.
Cobinamide => Adenosyl cobinamide. ATP + Cobinamide <=> Triphosphate + Adenosyl cobinamide (R07268, EC 2.5.1.17). Catalysed by cob(I)alamin adenosyltransferase: Pdca_55010; cob(I)alamin adenosyltransferase: cobO.

## Other genes on the map
[EC:6.6.1.1]

## Modules complete in this genome
Siroheme biosynthesis, glutamyl-tRNA => siroheme (M00846)
Heme biosynthesis, bacteria, glutamyl-tRNA => coproporphyrin III => heme (M00926)
